A pathway in Danio rerio.

How the pathway is wired (the order is not curated; it follows the arrows of the diagram):
1. fzd6 -| gsk3ba:Phosphate:apc:csnk1a1:axin2 complex
2. gsk3ba:Phosphate:apc:csnk1a1:axin2 complex stimulates ctnnb2 [nucleus]
3. gsk3ba:Phosphate:apc:csnk1a1:axin2 complex -| jupb:ctnnb2 complex
4. ctnnb2 [nucleus] -> Proteosomal Degradation
5. ctnnb2 [nucleus] binds bcl9:pygo1 complex
6. bcl9:pygo1 complex stimulates tcf3b:lef1 complex
7. tcf3b:lef1 complex -> sall4 [nucleus]
8. tcf3b:lef1 complex -> ccnd1 [nucleus]
9. tcf3b:lef1 complex -> mycb [nucleus]
10. tcf3b:lef1 complex -> ppardb [nucleus]
11. sall4 [nucleus] stimulates jupb:ctnnb2 complex
12. (fgfr2, kdr, insrb, fgfr3, igf1rb, kitb, fgfr1a, EPHA2, LO018309.1 (LOC571431), csf1ra, FGFR4, flt1, flt4, ngfrb, met, pdgfra, pdgfrb, tek, FLT3, ntrk1, ntrk2b) -> (pik3ca, pik3cb, pik3cd, pik3cg)
13. (fgfr2, kdr, insrb, fgfr3, igf1rb, kitb, fgfr1a, EPHA2, LO018309.1 (LOC571431), csf1ra, FGFR4, flt1, flt4, ngfrb, met, pdgfra, pdgfrb, tek, FLT3, ntrk1, ntrk2b) -> hrasb
14. (fgfr2, kdr, insrb, fgfr3, igf1rb, kitb, fgfr1a, EPHA2, LO018309.1 (LOC571431), csf1ra, FGFR4, flt1, flt4, ngfrb, met, pdgfra, pdgfrb, tek, FLT3, ntrk1, ntrk2b) -> stat3:jak2b complex
15. hrasb -> hrasb
16. stat3:jak2b complex -> (akt2l, akt3a, LO018430.2)
17. (akt2l, akt3a, LO018430.2) -> akt1s1:telo2:tti1:mlst8:deptor:mtor:rptor complex
18. (akt2l, akt3a, LO018430.2) -> gsk3ba:Phosphate:apc:csnk1a1:axin2 complex
19. (akt2l, akt3a, LO018430.2) -> mdm2 [nucleus] (PMID 26358421)
20. (akt2l, akt3a, LO018430.2) -| foxo1b
21. (akt2l, akt3a, LO018430.2) -| (tsc1a, CABZ01067150.2)
22. (akt2l, akt3a, LO018430.2) -> chuk:ikbkb {P}:ikbkg complex (PMID 26078352)
23. mdm2 [nucleus] -> mdm2 [nucleus]
24. mdm2 [nucleus] -| cdkn1a [nucleus] (PMID 26358421)
25. mdm2 [nucleus] -> (akt2l, akt3a, LO018430.2) (PMID 26358421)
26. mdm2 [nucleus] -| tp53 [nucleus]
27. tp53 [nucleus] -> mdm2 [nucleus] (PMID 27282309)
28. (tsc1a, CABZ01067150.2) -> RHEB
29. RHEB -> akt1s1:telo2:tti1:mlst8:deptor:mtor:rptor complex
30. ulk2 -| akt1s1:telo2:tti1:mlst8:deptor:mtor:rptor complex
31. AML1:runx1t1 complex stimulates jupb:ctnnb2 complex
32. RARA:PML complex stimulates jupb:ctnnb2 complex
33. zbtb16b:RARA complex stimulates jupb:ctnnb2 complex
34. ptk2ab:src complex -> (pik3ca, pik3cb, pik3cd, pik3cg) (PMID 32882916)
35. ptk2ab:src complex -> hrasb (PMID 32882916)
36. GTP:hrasb complex -> raf1a (PMID 23395095)
37. raf1a -> (map2k1, map2k2a) (PMID 23395095)
38. (map2k1, map2k2a) -> (mapk3, mapk1) (PMID 23395095, 32882916)
39. IL11 -> IL6
40. IL6 binds il11ra
41. il11ra => stat3:jak2b complex
42. rela:NFKBIA:rel:nfkb1:nfkbie complex modifies rela:NFKBIA {P}:rel:nfkb1:nfkbie {P} complex (stimulated by chuk:ikbkb {P}:ikbkg complex)
43. rela:NFKBIA {P}:rel:nfkb1:nfkbie {P} complex => rela:rel:nfkb1 complex
44. RETN -> (pik3ca, pik3cb, pik3cd, pik3cg)
45. RETN -> (raf1a, braf)
46. RETN -> chuk:ikbkb {P}:ikbkg complex
47. GDP => GTP (requires (sos2, sos1); PMID 25323927, 17540168, 17112607, 29610148)
48. kras stimulates raf1a (PMID 25907612, 15664191)
49. kras stimulates braf (stimulated by ksr1a; PMID 25907612, 15664191, 29433126)
50. braf stimulates (map2k2a, map2k1) (PMID 17112607, 18668205, 25907612)
51. (map2k2a, map2k1) stimulates mapk3 (PMID 17112607, 18668205, 25907612)
52. mapk3 stimulates mapk3 [nucleus] (PMID 17112607, 18668205)
53. mapk3 -| braf (PMID 15664191, 19933846)
54. mapk3 -| gareml (garem2)
55. mapk3 [nucleus] stimulates (elk1, fosab, mycb, jun) (PMID 17112607, 18668205)
56. gareml (garem2) stimulates (sos2, sos1) (PMID 17112607, 25323927)
57. PIP3 -> PIP2 (inhibited by ptenb)
58. PIP3 -> (akt2l, akt3a, LO018430.2)
59. PIP2 -> PIP3 (catalysed by (pik3ca, pik3cb, pik3cd, pik3cg))

Also drawn, without a connecting line: shc1; grb2a; sos1

Members (93): tp53, raf1a, hrasb, grb2a, tsc1a, shc1, ulk2, foxo1b, mapk3, ptk2ab, rheb, map2k1, CABZ01067150.2, src, ptenb, sos1, pik3ca, pik3cb, pik3cd, pik3cg, mapk1, map2k2a, akt1s1, telo2, tti1, mlst8, deptor, mtor, rptor, mdm2, cdkn1a, fgfr2, kdr, insrb, fgfr3, igf1rb, kitb, fgfr1a, LOC571431, csf1ra, fgfr4, flt1, flt4, ngfrb, met, pdgfra, pdgfrb, tek, flt3, ntrk1, ntrk2b, il6, akt2l, stat3, akt3a, LO018430.2, il11ra, jak2b, rela, rel, nfkb1, nfkbie, chuk, ikbkb, ikbkg, jupb, mycb, tcf3b, lef1, ppardb, gsk3ba, fzd6, wnt1, zbtb16b, ccnd1, bcl9, runx1t1, ctnnb2, lrp6, apc, csnk1a1, lrp5, axin2, sall4, pygo1, ksr1a, elk1, fosab, jun, kras, sos2, braf, garem2

Compounds: PIP3, GDP, PIP2, GTP, Phosphate

This is the pathway: Hallmark of cancer: sustaining proliferative signaling
Organism: Danio rerio. WikiPathways WP5475.
This pathway was inferred from Homo sapiens pathway WP5475.gpml (WP5475_r20261122115409) with a 89.0% conversion rate.
Classified as: cancer pathway; signaling pathway

The proliferative signalling is one of the hallmarks of cancer.

Diagram labels: PI3K; Activation of Wnt Pathway; Transcription
Notes on components:
- tcf3b: TCF Not Specified
- lef1: LEF Not Specified
- fzd6: Frizzled Not Specified
- wnt1: Wnt Not Specified
- pygo1: PYGO Not Specified
- kras: RAS protein has three isoforms ( K,N and H RAS). the isoforms differ in ability of activating RAF protein, the isoform which is responsable the most of activating of Raf protein is Kras> also, HRAS has the ability of activating the RAF proteins but less efficiently than KRAS. (PMID: 9727023)
- mapk3: Also known as ERK
Literature for components:
- ulk2: PMID 31283845
- rptor: PMID 27507853
- ksr1a: PMID 29433126
- kras: PMID 17540175, 21924373, 3283542, 22589270, 9727023, 11278702, 3283656, 10468914, 12866375, 26878173, 10951588, 16785999, 25323927
- map2k1: PMID 15781663
- sos2: PMID 17112607
- mapk3: PMID 19933846, 15781663
- shc1: PMID 15982921
- braf: PMID 25907612, 19933846, 14602780, 12670889, 15781663, 28323937
- sos1: PMID 17112607
- gareml (garem2): PMID 15982921
References:
- Dougherty MK et al. (2005) Regulation of Raf-1 by direct feedback phosphorylation. Mol Cell. PMID 15664191
- Lavoie H et al. (2018) MEK drives BRAF activation through allosteric control of KSR proteins. Nature. PMID 29433126
- Shaul YD et al. (2007) The MEK/ERK cascade: from signaling specificity to diverse functions. Biochim Biophys Acta. PMID 17112607
- Hylebos M et al. (2016) The Genetic Landscape of Malignant Pleural Mesothelioma: Results from Massively Parallel Sequencing. J Thorac Oncol. PMID 27282309
- Arighi E et al. (2005) RET tyrosine kinase signaling in development and cancer. Cytokine Growth Factor Rev. PMID 15982921
- Nikiforova MN et al. (2003) BRAF mutations in thyroid tumors are restricted to papillary carcinomas and anaplastic or poorly differentiated carcinomas arising from papillary carcinomas. J Clin Endocrinol Metab. PMID 14602780
- Gupta S et al. (2007) Binding of ras to phosphoinositide 3-kinase p110alpha is required for ras-driven tumorigenesis in mice. Cell. PMID 17540175
- Cox AD et al. (2014) Drugging the undruggable RAS: Mission possible? Nat Rev Drug Discov. PMID 25323927
- Bos JL (1988) The ras gene family and human carcinogenesis. Mutat Res. PMID 3283542
- Melo M et al. (2017) TERT, BRAF, and NRAS in Primary Thyroid Cancer and Metastatic Disease. J Clin Endocrinol Metab. PMID 28323937
- Prior IA et al. (2012) Ras trafficking, localization and compartmentalized signalling. Semin Cell Dev Biol. PMID 21924373
- Urso L et al. (2016) Critical review about MDM2 in cancer: Possible role in malignant mesothelioma and implications for treatment. Crit Rev Oncol Hematol. PMID 26358421
- Lavoie H et al. (2015) Regulation of RAF protein kinases in ERK signalling. Nat Rev Mol Cell Biol. PMID 25907612
- Walsh AB et al. (2001) Differential activation of the Rac pathway by Ha-Ras and K-Ras. J Biol Chem. PMID 11278702
- Suárez HG et al. (1988) Detection of activated ras oncogenes in human thyroid carcinomas. Oncogene. PMID 3283656
- Kato S et al. (2016) Genomic Landscape of Malignant Mesotheliomas. Mol Cancer Ther. PMID 27507853
- Bandaru P et al. (2019) The Interdependent Activation of Son-of-Sevenless and Ras. Cold Spring Harb Perspect Med. PMID 29610148
- Krishna M et al. (2008) The complexity of mitogen-activated protein kinases (MAPKs) made simple. Cell Mol Life Sci. PMID 18668205
- Vitagliano D et al. (2006) Thyroid targeting of the N-ras(Gln61Lys) oncogene in transgenic mice results in follicular tumors that progress to poorly differentiated carcinomas. Oncogene. PMID 16785999
- Mitsutake N et al. (2005) Conditional BRAFV600E expression induces DNA synthesis, apoptosis, dedifferentiation, and chromosomal instability in thyroid PCCL3 cells. Cancer Res. PMID 15781663
- Landa I et al. (2016) Genomic and transcriptomic hallmarks of poorly differentiated and anaplastic thyroid cancers. J Clin Invest. PMID 26878173
- Prior IA et al. (2012) A comprehensive survey of Ras mutations in cancer. Cancer Res. PMID 22589270
- Mossman BT et al. (2013) New insights into understanding the mechanisms, pathogenesis, and management of malignant mesotheliomas. Am J Pathol. PMID 23395095
- Ikawa S et al. (1988) B-raf, a new member of the raf family, is activated by DNA rearrangement. Mol Cell Biol. PMID 3043188
- Zhu Z et al. (2003) Molecular profile and clinical-pathologic features of the follicular variant of papillary thyroid carcinoma. An unusually high prevalence of ras mutations. Am J Clin Pathol. PMID 12866375
- Huleihel M et al. (1986) Characterization of murine A-raf, a new oncogene related to the v-raf oncogene. Mol Cell Biol. PMID 3491291
- Esapa CT et al. (1999) Prevalence of Ras mutations in thyroid neoplasia. Clin Endocrinol (Oxf). PMID 10468914
- Saavedra HI et al. (2000) The RAS oncogene induces genomic instability in thyroid PCCL3 cells via the MAPK pathway. Oncogene. PMID 10951588
- Marie-Claude Jaurand et al. (2015) Biomolecular Pathways and Malignant Pleural Mesothelioma Malignant Pleural Mesothelioma: Present Status and Future Directions. DOI 10.2174/9781681081946116010017
- Kimura ET et al. (2003) High prevalence of BRAF mutations in thyroid cancer: genetic evidence for constitutive activation of the RET/PTC-RAS-BRAF signaling pathway in papillary thyroid carcinoma. Cancer Res. PMID 12670889
- Cakiroglu E et al. (2020) Genomics and Functional Genomics of Malignant Pleural Mesothelioma. Int J Mol Sci. PMID 32882916
- Carbone M et al. (2019) Mesothelioma: Scientific clues for prevention, diagnosis, and therapy. CA Cancer J Clin. PMID 31283845
- Benedetti S et al. (2015) Reactive oxygen species a double-edged sword for mesothelioma. Oncotarget. PMID 26078352
- Rapp UR et al. (1983) Structure and biological activity of v-raf, a unique oncogene transduced by a retrovirus. Proc Natl Acad Sci U S A. PMID 6308607
- Yan J et al. (1998) Ras isoforms vary in their ability to activate Raf-1 and phosphoinositide 3-kinase. J Biol Chem. PMID 9727023
- Bos JL et al. (2007) GEFs and GAPs: critical elements in the control of small G proteins. Cell. PMID 17540168
- Ritt DA et al. (2010) Impact of feedback phosphorylation and Raf heterodimerization on normal and mutant B-Raf signaling. Mol Cell Biol. PMID 19933846